# Pyruvaldehyde Degradation (SMP0087305, PW088324)

Organism: Rattus norvegicus
Category: Metabolite Pathway / Metabolic
Propagated by homology from SMP0000459

## Summary
This Pyruvaldehyde degradation pathway (Methylglyoxal degradation;2-oxopropanal degradation), also known as the glyoxalase system, is probably the most common pathway for the degradation of pyruvaldehyde (methylglyoxal), a potentially toxic metabolite due to its interaction with nucleic acids and other proteins. Pyruvaldehyde is formed in low concentrations by glycolysis, fatty acid metabolism and protein metabolism. Pyruvaldehyde is catalyzed by the glyoxylase system, composed of the enzymes lactoylglutathione lyase (glyoxalase I) and glyoxylase II. Glyoxalase I catalyes the isomerization of the spontaneously formed hemithioacetal adduct between glutathione and pyruvaldehyde into S-lactoylglutathione. S-lactoylglutathione is then catalyzed by glyoxalase II into D-lactic acid and glutathione. D-lactic acid is then catalyzed by an unknown quinol in the membrane to pyruvic acid, which then enters pyruvate metabolism.

## Reactions and transport
1. S-Lactoylglutathione + Water => Glutathione + Hydrogen Ion + D-Lactic acid; catalyst: Hydroxyacylglutathione hydrolase, mitochondrial (Hagh); EC 3.1.2.6; in Cytosol
2. 2 Ferricytochrome c + D-Lactic acid <=> 2 Ferrocytochrome c + 2 Hydrogen Ion + Pyruvic acid; catalyst: D-2-hydroxyglutarate dehydrogenase, mitochondrial (D2hgdh); EC 1.1.2.4; in Mitochondrion
3. S-Lactoylglutathione <=> Pyruvaldehyde + Glutathione; catalyst: Lactoylglutathione lyase (Glo1); EC 4.4.1.5; in Cytoplasm

## Proteins
Ferricytochrome c; Ferrocytochrome c; Hydroxyacylglutathione hydrolase, mitochondrial (Hagh, Q4V8M8); D-2-hydroxyglutarate dehydrogenase, mitochondrial (D2hgdh, P84850); Lactoylglutathione lyase (Glo1, Q6P7Q4)

## Metabolites
D-Lactic acid; Glutathione; Hydrogen Ion; Pyruvaldehyde; Pyruvic acid; S-Lactoylglutathione; Water

## References
PMID 15489334, PMID 15057822, PMID 9434774